methyl indole-3-acetate interconversion

Organism: Zea mays Ki11
Source: MaizeGDB_E2P2_Ki11 E2P2 pathway table (computationally predicted pathway/genome database)

Identifier: PWY0A-6303
Synonyms: MeIAA interconversion; Methyl IAA biosynthesis; MeIAA biosynthesis
Pathway class: Auxin Biosynthesis
Linked pathways: (indol-3-yl)acetate -> indole-3-acetate biosynthesis II
Evidence in the reference record: experimental
References: PMID 16169896, 18467465, 19369216

Summary (from the reference record of this pathway):
Indole-3-acetic acid (IAA) is an abundant form of the potent phytohormone auxin. It affects many aspects of plant growth and development and also participates in responses to biotic and abiotic stimuli [PMID 15749753, 18541211]. IAA can be conjugated to a number of small molecules, including sugars and amino acids and it can be modified with additional functional groups, including a methyl group. All of these additions, including methylation, can affect the biological activity and biochemical properties of this important hormone [PMID 15749753]. The biological relevance of methyl IAA (MeIAA) is still under investigation. The addition of a methyl group to IAA converts it from an acid to a nonpolar compound and should enable it to cross membranes more easily. [PMID 18467465]. Some experiments suggest that MeIAA is an inactive form of IAA [PMID 18467465]. On the other hand, several studies have shown that the exogenous application of MeIAA can cause auxin-like phenotypic changes in plants, and, in some cases, the phenotypes are even stronger than when IAA is applied directly [PMID 16169896, 17926040]. Therefore, if MeIAA is inactive, this suggests that plants must have adequate levels of MeIAA methylesterase activity to convert exogenously applied MeIAA to IAA. Endogenous MeIAA, like methyl salicylate [PMID 17916738], may be a transport form of the hormone that is moved from its site of production to a site of auxin activity and then transformed into active IAA by methylesterases [PMID 18467465]. MeIAA is difficult to detect in plants [PMID 16169896, 18467465], and this compound only accumulates at very low levels in Arabidopsis [PMID 18367217] however it has been observed in a number of plant species (catalogued in KNApSAcK). In addition, the phenotypic effects caused by changes the levels of IAMT or MES activity in plants argue that this pathway is important for normal plant growth and development [PMID 16169896, 18467465]. Additional work will be needed to clarify the biological role of MeIAA and to identify the taxonomic distribution of this pathway that can reversibly methylate an important regulator of plant growth, development, and environmental response. Please note: Neither MeIAA nor MeIAA methylesterase activity have been experimentally verified in Populus trichocarpa or Picea glauca even though both have active IAA methyltransferases [PMID 17499822, 19369216]. However, it seems likely that the back reaction occurs. Notably, Populus trichocarpa and other Picea species do have predicted proteins with high similarity to the MeIAA methylesterase from Arabidopsis.

Reactions in order:
1. S-adenosyl-L-methionine + (indol-3-yl)acetate => methyl (indol-3-yl)acetate + S-adenosyl-L-homocysteine (EC 2.1.1.278; RXN-9825)
   no enzyme is linked to this step in the database
   follows step 2
2. methyl (indol-3-yl)acetate + H2O => (indol-3-yl)acetate + methanol (EC 3.1.1.1; RXN0A-10711)
   enzyme: carboxylesterase, encoded by Zm00030ab011100, Zm00030ab038030, Zm00030ab038040, Zm00030ab039900, Zm00030ab064050, Zm00030ab066700, Zm00030ab090950, Zm00030ab093850, Zm00030ab099020, Zm00030ab100840, Zm00030ab100900, Zm00030ab112140, Zm00030ab112150, Zm00030ab117320, Zm00030ab117340, Zm00030ab119440, Zm00030ab119680, Zm00030ab119690, Zm00030ab119780, Zm00030ab122390, Zm00030ab123550, Zm00030ab123580, Zm00030ab132040, Zm00030ab135580, Zm00030ab144410, Zm00030ab147000, Zm00030ab180460, Zm00030ab180570, Zm00030ab183260, Zm00030ab196730, Zm00030ab196750, Zm00030ab203370, Zm00030ab205450, Zm00030ab214520, Zm00030ab222980, Zm00030ab226730, Zm00030ab230210, Zm00030ab239230, Zm00030ab239870, Zm00030ab271760, Zm00030ab271770, Zm00030ab271800, Zm00030ab272140, Zm00030ab276030, Zm00030ab278650, Zm00030ab285630, Zm00030ab288500, Zm00030ab288640, Zm00030ab288650, Zm00030ab293140, Zm00030ab295420, Zm00030ab301390, Zm00030ab301410, Zm00030ab301420, Zm00030ab301440, Zm00030ab301450, Zm00030ab309340, Zm00030ab310580, Zm00030ab316850, Zm00030ab317110, Zm00030ab317160, Zm00030ab317170, Zm00030ab317200, Zm00030ab317210, Zm00030ab317220, Zm00030ab317230, Zm00030ab329230, Zm00030ab331180, Zm00030ab331190, Zm00030ab331210, Zm00030ab331230, Zm00030ab331240, Zm00030ab338290, Zm00030ab338300, Zm00030ab340810, Zm00030ab340820, Zm00030ab340830, Zm00030ab340850, Zm00030ab340860, Zm00030ab340870, Zm00030ab340950, Zm00030ab344690, Zm00030ab351840, Zm00030ab352050, Zm00030ab353150, Zm00030ab353160, Zm00030ab354240, Zm00030ab354250, Zm00030ab367920, Zm00030ab375370, Zm00030ab379340, Zm00030ab379360, Zm00030ab386090, Zm00030ab400930, Zm00030ab427750

Genes (95): Zm00030ab011100, Zm00030ab038030, Zm00030ab038040, Zm00030ab039900, Zm00030ab064050, Zm00030ab066700, Zm00030ab090950, Zm00030ab093850, Zm00030ab099020, Zm00030ab100840, Zm00030ab100900, Zm00030ab112140, Zm00030ab112150, Zm00030ab117320, Zm00030ab117340, Zm00030ab119440, Zm00030ab119680, Zm00030ab119690, Zm00030ab119780, Zm00030ab122390, Zm00030ab123550, Zm00030ab123580, Zm00030ab132040, Zm00030ab135580, Zm00030ab144410, Zm00030ab147000, Zm00030ab180460, Zm00030ab180570, Zm00030ab183260, Zm00030ab196730, Zm00030ab196750, Zm00030ab203370, Zm00030ab205450, Zm00030ab214520, Zm00030ab222980, Zm00030ab226730, Zm00030ab230210, Zm00030ab239230, Zm00030ab239870, Zm00030ab271760, Zm00030ab271770, Zm00030ab271800, Zm00030ab272140, Zm00030ab276030, Zm00030ab278650, Zm00030ab285630, Zm00030ab288500, Zm00030ab288640, Zm00030ab288650, Zm00030ab293140, Zm00030ab295420, Zm00030ab301390, Zm00030ab301410, Zm00030ab301420, Zm00030ab301440, Zm00030ab301450, Zm00030ab309340, Zm00030ab310580, Zm00030ab316850, Zm00030ab317110, Zm00030ab317160, Zm00030ab317170, Zm00030ab317200, Zm00030ab317210, Zm00030ab317220, Zm00030ab317230, Zm00030ab329230, Zm00030ab331180, Zm00030ab331190, Zm00030ab331210, Zm00030ab331230, Zm00030ab331240, Zm00030ab338290, Zm00030ab338300, Zm00030ab340810, Zm00030ab340820, Zm00030ab340830, Zm00030ab340850, Zm00030ab340860, Zm00030ab340870, Zm00030ab340950, Zm00030ab344690, Zm00030ab351840, Zm00030ab352050, Zm00030ab353150, Zm00030ab353160, Zm00030ab354240, Zm00030ab354250, Zm00030ab367920, Zm00030ab375370, Zm00030ab379340, Zm00030ab379360, Zm00030ab386090, Zm00030ab400930, Zm00030ab427750
